One subsystem of EMBL GEMs Nocardia terpenica IFM 0406, a genome-scale metabolic model of Nocardia terpenica IFM 0406: 11 reactions and 19 genes.
The model file names no subsystems; reactions are grouped by the subsystem or pathway that their identifiers have in BiGG, VMH, KEGG or MetaCyc, so a group may be only a fragment of its pathway.

1. Alanyl aminopeptidase (cys-gly), EC 3.4.13.18
   Cys-Gly + H2O -> L-Cysteine + Glycine  (cytosol)
   Genes: WP_067585765.1 or WP_067591895.1

2. Cysteine synthase  Thiosulfate, EC 2.5.1.47, 2.5.1.49, 4.2.99.8
   O-Acetyl-L-serine + Reduced thioredoxin + Thiosulfate <-> Acetate + L-Cysteine + H+ + Sulfite + Oxidized thioredoxin  (cytosol)
   Genes: WP_067588584.1

3. Sulfite reductase  NADPH2, EC 1.8.1.2
   5 H+ + 3 Nicotinamide adenine dinucleotide phosphate - reduced + Sulfite -> 3 H2O + Hydrogen sulfide + 3 Nicotinamide adenine dinucleotide phosphate  (cytosol)
   Genes: WP_067593381.1

4. Cysteine synthase, EC 2.5.1.65
   O-Acetyl-L-serine + Hydrogen sulfide -> Acetate + L-Cysteine + H+  (cytosol)
   Genes: WP_067578038.1 or WP_067580353.1 or CRH09_RS07265 [WP_067582222_1] or WP_067588584.1 or WP_067588586.1 or WP_067588662.1 or CRH09_RS34605 [WP_067593371_1]

5. Cysteine synthase, EC 2.5.1.47, 2.5.1.65
   O-Acetyl-L-serine + Hydrogen sulfide -> Acetate + L-Cysteine  (cytosol)
   Genes: WP_067588584.1

6. Sulfate adenyltransferase, EC 2.7.7.4
   ATP + GTP + H2O + Sulfate -> Adenosine 5'-phosphosulfate + GDP + Phosphate + Diphosphate  (cytosol)
   Genes: tuf [WP_067594060_1] or (WP_067591846.1 and WP_067591849.1)

7. Adenylyl-sulfate kinase, EC 2.7.1.25
   Adenosine 5'-phosphosulfate + ATP -> ADP + H+ + 3'-Phosphoadenylyl sulfate  (cytosol)
   Genes: WP_082871075.1 or (WP_067591846.1 and WP_067591849.1)

8. Phosphoadenylyl-sulfate reductase (thioredoxin), EC 1.8.4.8
   3'-Phosphoadenylyl sulfate + Reduced thioredoxin -> 2 H+ + Adenosine 3',5'-bisphosphate + Sulfite + Oxidized thioredoxin  (cytosol)
   Genes: trxA [WP_067591376_1] or WP_067593000.1 or trxA [WP_067594524_1] or WP_082871196.1

9. 3',5'-bisphosphate nucleotidase, EC 3.1.3.7
   H2O + Adenosine 3',5'-bisphosphate -> AMP + Phosphate  (cytosol)

10. Serine O-acetyltransferase, EC 2.3.1.30
   Acetyl-CoA + L-Serine <-> O-Acetyl-L-serine + Coenzyme A  (cytosol)
   Genes: CRH09_RS22020 [WP_067588327_1]

11. O-acetyl-L-serine sulfhydrylase, EC 2.5.1.47
   O-Acetyl-L-serine + Thiosulfate -> Acetate + S-Sulfo-L-cysteine  (cytosol)
   Genes: WP_067580400.1 or WP_067588584.1

Subsystem: Cysteine Metabolism